Candidatus Deianiraea vastatrix

Carbohydrate-active enzymes of this genome, by CAZy family (locus or protein name [GenBank protein]).
Taxonomy ID: 2163644
Lineage: cellular organisms; Bacteria; Pseudomonadati; Pseudomonadota; Alphaproteobacteria; Rickettsiales; Candidatus Deianiraeaceae; Candidatus Deianiraea
Glycoside Hydrolases (GH) in 6 proteins; GlycosylTransferases (GT) in 16 proteins; Carbohydrate Esterases (CE) in 1 proteins; Carbohydrate-Binding Modules (CBM) in 1 proteins

GH3 (1): Deia_00734 [QED23524.1]
GH23 (1): Deia_01142 [QED23923.1]
GH24 (1): Deia_01165 [QED23942.1]
GH102 (1): Deia_01136 [QED23917.1]
GH103 (1): Deia_01141 [QED23922.1]
GHnc (1): Deia_00642 [QED23434.1]
GT2 (7): Deia_01099 [QED23880.1]; Deia_00723 [QED23514.1]; Deia_01112 [QED23893.1]; Deia_00109 [QED22921.1]; Deia_00918 [QED23705.1]; Deia_00513 [QED23310.1]; Deia_00569 (fragment) [QED23364.1]
GT4 (2): Deia_00013 [QED22827.1]; Deia_00372 [QED23176.1]
GT19 (1): Deia_00670 [QED23462.1]
GT25 (1): Deia_01108 [QED23889.1]
GT28 (1): Deia_00030 [QED22844.1]
GT30 (1): Deia_00068 [QED22882.1]
GT51 (1): Deia_00018 [QED22832.1]
GT119 (2): Deia_01117 [QED23898.1]; Deia_00031 [QED22845.1]
CE11 (1): Deia_00321 [QED23128.1]
CBM50+CBM50 (1): Deia_00761 [QED23551.1]